A KEGG organism pathway
Organism: Tenuifilum thalassicum (Prokaryotes > Bacteria > Bacteroidota > Tenuifilum)
Projected from a reference pathway through KEGG orthologs, so not all of it need apply to this organism.

[Reactions]
  Trinitrotoluene => 4-Hydroxylamino-2,6-dinitrotoluene. Trinitrotoluene + 2 NADPH + 2 H+ <=> 4-Hydroxylamino-2,6-dinitrotoluene + 2 NADP+ + H2O (R08014, EC 1.-.-.-). Catalysed by nitroreductase / dihydropteridine reductase: nfsB (FHG85_10700).
  2,4-Diamino-6-nitrotoluene <=> 2,4-Diamino-6-hydroxylaminotoluene (R08034, EC 1.2.7.1). Catalysed by pyruvate ferredoxin oxidoreductase delta subunit: FHG85_01890.
  Trinitrotoluene => 4-Hydroxylamino-2,6-dinitrotoluene. Trinitrotoluene + 2 NADH + 2 H+ <=> 4-Hydroxylamino-2,6-dinitrotoluene + 2 NAD+ + H2O (R08017, EC 1.-.-.-). Catalysed by nitroreductase / dihydropteridine reductase: nfsB.
  Trinitrotoluene => 2-Hydroxylamino-4,6-dinitrotoluene. Trinitrotoluene + 2 NADH + 2 H+ <=> 2-Hydroxylamino-4,6-dinitrotoluene + 2 NAD+ + H2O (R08042, EC 1.-.-.-). Catalysed by nitroreductase / dihydropteridine reductase: nfsB.

Name of this pathway: Nitrotoluene degradation - Tenuifilum thalassicum
KEGG pathway ttz00633
Class: Metabolism > Xenobiotics biodegradation and metabolism
